Lipid A biosynthesis in Yersinia enterocolitica sub enterocolitica 8081

Genome GCF_000009345.1 (Gammaproteobacteria); 9 of 9 orthologous groups present.

- LpxA, Acyl-[acyl carrier protein]--UDP-N-acetylglucosamine O-acyltransferase (COG1043; EC 2.3.1.129): YE_RS11445 (WP_005169235.1, 262 aa), YE_RS16405 (WP_005173176.1, 262 aa)
- LpxC, UDP-3-O-acyl-N-acetylglucosamine deacetylase (COG0774; EC 3.5.1.108): YE_RS03455 (WP_004389005.1, 306 aa)
- LpxD, UDP-3-O-[3-hydroxymyristoyl] glucosamine N-acyltransferase (COG1044; EC 2.3.1.191): YE_RS16415 (WP_005173181.1, 340 aa)
- LpxB, Lipid A disaccharide synthetase (COG0763; EC 2.4.1.182): YE_RS16400 (WP_011816965.1, 394 aa)
- LpxK, Tetraacyldisaccharide-1-P 4'-kinase (Lipid A 4'-kinase) (COG1663; EC 2.7.1.130): YE_RS07775 (WP_005170991.1, 328 aa)
- KdsA, 3-deoxy-D-manno-octulosonic acid (KDO) 8-phosphate synthase (COG2877; EC 2.5.1.55): YE_RS12145 (WP_005161312.1, 284 aa)
- KdsB, CMP-2-keto-3-deoxyoctulosonic acid synthetase (COG1212; EC 2.7.7.38): YE_RS07800 (WP_011816038.1, 250 aa)
- KdtA, 3-deoxy-D-manno-octulosonic-acid transferase (COG1519; EC 2.4.99.12;EC 2.4.99.13): YE_RS00350 (WP_172654442.1, 424 aa)
- LpxP, Palmitoleoyl-ACP: Kdo2-lipid-IV acyltransferase (COG1560; EC 2.3.1.242): YE_RS03970 (WP_011815620.1, 318 aa), YE_RS08110 (WP_005170792.1, 306 aa), YE_RS11950 (WP_011816519.1, 320 aa), YE_RS19185 (WP_005174358.1, 306 aa)
